A KEGG organism pathway
Organism: Puntigrus tetrazona (Sumatra barb) (Eukaryotes > Animals > Fishes > Cypriniformes)
The steps and any description are KEGG's general ones. This genome's genes are matched to them by orthology.

[Interactions and regulation (reference wiring, genes placed by orthology)]
- lamc3 group (lamc3, lamb4, lama2, lama1, lama5, lama4, lamb1b, lamb2l, lamb2, lamb3, lamc1, lamc2, si:ch211-241e1.3, 122331057 [LAMB1]) activates the complex of itgb1a/122329965 [ITGB1]/122359068 [ITGB1] + itga3a/itga3b.
- vcam1b activates the complex of itga9 + itgb1a/122329965 [ITGB1]/122359068 [ITGB1].
- fn1a activates the complex of itgb1a/122329965 [ITGB1]/122359068 [ITGB1] + itga5/122333678 [ITGA5].
- fn1a activates the complex of itgav + itgb1a/122329965 [ITGB1]/122359068 [ITGB1].
- col1a2 group (col1a2, col1a1b, col1a1a, col2a1a, col4a2, col4a1, col4a6, col4a5, col4a3, col4a4, col6a2, col6a1, col6a4a, col9a1c, col9a2, col9a3, col9a1a, col9a1b, 122332703 [COL2A], 122344732 [COL2A], 122351469 [COL4A], 122351698 [COL6A], 122356940 [COL6A], 122333667 [COL9A]) activates the complex of itgb1a/122329965 [ITGB1]/122359068 [ITGB1] + itga1.
- lamc3 group activates the complex of itgb1a/122329965 [ITGB1]/122359068 [ITGB1] + itga1.
- col1a2 group activates the complex of itga2.2 + itgb1a/122329965 [ITGB1]/122359068 [ITGB1].
- lamc3 group activates the complex of itga2.2 + itgb1a/122329965 [ITGB1]/122359068 [ITGB1].
- chad activates the complex of itga2.2 + itgb1a/122329965 [ITGB1]/122359068 [ITGB1].
- 122335805 [RELN] activates the complex of itgb1a/122329965 [ITGB1]/122359068 [ITGB1] + itga3a/itga3b.
- thbs3b group (thbs3b, thbs4b, thbs4a, thbs2b, thbs2a, thbs3a, thbs1b, 122354669 [THBS2S], 122334470 [THBS1]) activates the complex of itgb1a/122329965 [ITGB1]/122359068 [ITGB1] + itga3a/itga3b.
- lamc3 group activates the complex of itgb1a/122329965 [ITGB1]/122359068 [ITGB1] + itga6a/itga6b/itga6l.
- tnr group (tnr, tnca, tncb, tnn) activates the complex of itga9 + itgb1a/122329965 [ITGB1]/122359068 [ITGB1].
- vcam1b activates the complex of itgb1a/122329965 [ITGB1]/122359068 [ITGB1] + itga4.
- cdh1/cdh31/122349544 [CDH1] activates the complex of itgae.2 + itgb7.
- c3a.6/122344622 [C3] activates the complex of 122332632 [ITGAM]/122333369 [ITGAM]/122333411 [ITGAM] + itgb2.
- fgb/fgg/122351719 [FGA] activates the complex of 122332632 [ITGAM]/122333369 [ITGAM]/122333411 [ITGAM] + itgb2.
- fn1a activates the complex of itga8 + itgb1a/122329965 [ITGB1]/122359068 [ITGB1].
- vtnb/vtna activates the complex of itga8 + itgb1a/122329965 [ITGB1]/122359068 [ITGB1].
- tnr group activates the complex of itga8 + itgb1a/122329965 [ITGB1]/122359068 [ITGB1].
- fbn1 activates the complex of itgb1a/122329965 [ITGB1]/122359068 [ITGB1] + itga5/122333678 [ITGA5].
- thbs3b group activates the complex of itgb1a/122329965 [ITGB1]/122359068 [ITGB1] + itga5/122333678 [ITGA5].
- vtnb/vtna activates the complex of itgav + itgb1a/122329965 [ITGB1]/122359068 [ITGB1].
- vtnb/vtna activates the complex of itgav + itgb3a/itgb3b.
- fn1a activates the complex of itgav + itgb3a/itgb3b.
- vwf activates the complex of itgav + itgb3a/itgb3b.
- col1a2 group activates the complex of itga10 + itgb1a/122329965 [ITGB1]/122359068 [ITGB1].
- col1a2 group activates the complex of itga11b/itga11a + itgb1a/122329965 [ITGB1]/122359068 [ITGB1].
- lamc3 group activates the complex of itgb1a/122329965 [ITGB1]/122359068 [ITGB1] + itga7.
- lamc3 group activates the complex of itga6a/itga6b/itga6l + itgb4.
- fn1a activates the complex of itga4 + itgb7.
- fn1a activates the complex of itgb1a/122329965 [ITGB1]/122359068 [ITGB1] + itga4.
- thbs3b group activates the complex of itgb1a/122329965 [ITGB1]/122359068 [ITGB1] + itga4.
- vcam1b activates the complex of itga4 + itgb7.
- c3a.6/122344622 [C3] activates itgb2.
- fgb/fgg/122351719 [FGA] activates itgb2.
- vcam1b activates itgb2.
- fgb/fgg/122351719 [FGA] activates itgb2.
- The complex of npnta/122334538 [NPNT] + frem1b group (frem1b, frem1a, frem2a, frem2b) + fras1 activates the complex of itga8 + itgb1a/122329965 [ITGB1]/122359068 [ITGB1].
- fn1a activates the complex of itga2b + itgb3a/itgb3b.
- vwf activates the complex of itga2b + itgb3a/itgb3b.
- thbs3b group activates the complex of itga2b + itgb3a/itgb3b.
- fgb/fgg/122351719 [FGA] activates the complex of itga2b + itgb3a/itgb3b.
- thbs3b group activates the complex of itgav + itgb3a/itgb3b.
- vtnb/vtna activates the complex of itgav + itgb5.
- fgb/fgg/122351719 [FGA] activates the complex of itgav + itgb3a/itgb3b.
- tgfb1b/tgfb1a activates the complex of itgav + itgb5.
- fn1a activates itgb2.
- vtnb/vtna activates the complex of itga2b + itgb3a/itgb3b.
- fn1a activates the complex of itgb6 + itgav.
- tnr group activates the complex of itgb6 + itgav.
- fn1a activates the complex of itgb8 + itgav.
- tgfb1b/tgfb1a activates the complex of itgb6 + itgav.
- tgfb1b/tgfb1a activates the complex of itgb8 + itgav.
- chad group (lamc3, chad, col1a2, col1a1b, col1a1a, col2a1a, col4a2, col4a1, col4a6, col4a5, col4a3, col4a4, col6a2, col6a1, col6a4a, col9a1c, col9a2, col9a3, col9a1a, col9a1b, thbs3b, thbs4b, thbs4a, thbs2b, thbs2a, thbs3a, frem1b, frem1a, frem2a, frem2b, fbn1, fgb, fgg, lamb4, fn1a, npnta, lama2, lama1, tnr, tnca, tncb, tnn, lama5, lama4, lamb1b, lamb2l, lamb2, lamb3, lamc1, lamc2, tgfb1b, tgfb1a, thbs1b, c3a.6, vcam1b, vtnb, vtna, vwf, fras1, cdh1, cdh31, 122332703 [COL2A], 122344732 [COL2A], 122351469 [COL4A], 122351698 [COL6A], 122356940 [COL6A], 122333667 [COL9A], 122354669 [THBS2S], 122351719 [FGA], 122334538 [NPNT], si:ch211-241e1.3, 122331057 [LAMB1], 122335805 [RELN], 122334470 [THBS1], 122344622 [C3], 122349544 [CDH1]) activates the complex of itgb1a group (itgb1a, itgb2, itgb3a, itgb3b, itgb4, itgb5, itgb6, itgb7, itgb8, 122329965 [ITGB1], 122359068 [ITGB1]) + itga11b group (itga11b, itga11a, itga6a, itga6b, itga6l, itga1, itga2.2, itga2b, itga3a, itga3b, itga4, itga5, itga7, itga9, itgae.2, zmp:0000001082, itgav, itga10, itga8, 122333678 [ITGA5], 122332632 [ITGAM], 122333369 [ITGAM], 122333411 [ITGAM]).
- The complex of itgb1a group + itga11b group activates flna/flnbb/flnba, tln2b, vclb/vcla, pxna/pxnb, actn1/actn4, fermt2 group (fermt2, fermt1, fermt3a, fermt3b), the complex of parvb group (parvb, parvg, parvaa, parvab) + lims2/lims1 + ilk, ptk2aa/ptk2ab and src.
- pxna/pxnb activates actb2/actb1.
- vclb/vcla activates actb2/actb1.
- tln2b activates actb2/actb1.
- flna/flnbb/flnba activates actb2/actb1.
- The complex of parvb group + lims2/lims1 + ilk activates actb2/actb1 and arhgef6.
- arhgef6 activates rac1a group (rac1a, rac2, rac3b, rac3a, 122335596 [RAC1]) and cdc42l2 group (cdc42l2, cdc42, cdc42l, 122328447 [CDC42]).
- cdc42l2 group indirectly activates actb2/actb1.
- rac1a group indirectly activates actb2/actb1.
- actn1/actn4 activates actb2/actb1.
- src activates pik3r1 group (pik3r1, pik3r3b, pik3r2, pik3cd, pik3ca, pik3cb, 122347155 [PIK3R1_2_3], zgc:158659).
- pik3r1 group indirectly activates akt1 group (akt1, akt3b, akt3a, akt2, 122325188 [AKT], 122355848 [AKT]).
- akt1 group activates mtor by phosphorylation.
- ptk2aa/ptk2ab activates pik3r1 group.
- ilk inhibits gsk3ba/gsk3bb by phosphorylation.
- ilk activates akt1 group by phosphorylation.
- gsk3ba/gsk3bb inhibits ctnnb1/122323726 [CTNNB1] by phosphorylation.
- ctnnb1/122323726 [CTNNB1] indirectly activates ccnd1 group (ccnd1, ccnd2a, ccnd2b, ccnd3).
- egf group (egf, vegfc, vegfd, hgfb, hgfa, igf1, pdgfab, pdgfbb, pgfa, pgfb, pdgfc, pdgfd, vegfab, vegfaa, 122328185 [PDGFA], 122327865 [PDGFB]) activates egfra group (egfra, erbb2, flt1, kdrl, flt4, igf1rb, igf1ra, kdr, met, pdgfra, pdgfrb, 122325042 [EGFR], 122329898 [EGFR], 122325223 [PDGFRA]).

[Genes]
- pik3cd (122328821): phosphatidylinositol 4,5-bisphosphate 3-kinase catalytic subunit delta isoform isoform X1 [K00922; EC 2.7.1.153]
- zgc:158659 (122334627): phosphatidylinositol 4,5-bisphosphate 3-kinase catalytic subunit alpha isoform [K00922; EC 2.7.1.153]
- pik3ca (122353565): phosphatidylinositol 4,5-bisphosphate 3-kinase catalytic subunit alpha isoform [K00922; EC 2.7.1.153]
- pik3cb (122359036): phosphatidylinositol 4,5-bisphosphate 3-kinase catalytic subunit beta isoform [K00922; EC 2.7.1.153]
- 122323726: catenin beta 1 [K02105]
- ctnnb1 (122360193): catenin beta 1 [K02105]
- pik3r1 (122344708): phosphatidylinositol 3-kinase regulatory subunit alpha isoform X1 [K02649]
- pik3r3b (122346452): LOW QUALITY PROTEIN: phosphoinositide-3-kinase, regulatory subunit 3b (gamma) [K02649]
- 122347155: LOW QUALITY PROTEIN: phosphatidylinositol 3-kinase regulatory subunit gamma-like [K02649]
- pik3r2 (122362518): phosphatidylinositol 3-kinase regulatory subunit beta [K02649]
- gsk3ba (122332296): glycogen synthase kinase-3 beta isoform X1 [K03083; EC 2.7.11.26]
- gsk3bb (122345555): glycogen synthase kinase 3 beta, genome duplicate b [K03083; EC 2.7.11.26]
- vwf (122362987): von Willebrand factor [K03900]
- 122351719: fibrinogen alpha chain [K03903]
- fgb (122351763): fibrinogen beta chain [K03904]
- fgg (122349963): fibrinogen gamma chain [K03905]
- c3a.6 (122343817): complement component 3 [K03990]
- 122344622: complement component 3 [K03990]
- egf (122357370): pro-epidermal growth factor [K04357]
- 122328185: platelet-derived growth factor subunit A-like isoform X1 [K04359]
- pdgfab (122341462): platelet-derived growth factor alpha polypeptide b isoform X1 [K04359]
- pdgfbb (122341906): uncharacterized protein pdgfbb [K04359]
- 122325042: LOW QUALITY PROTEIN: epidermal growth factor receptor-like [K04361; EC 2.7.10.1]
- 122329898: epidermal growth factor receptor [K04361; EC 2.7.10.1]
- egfra (122360456): LOW QUALITY PROTEIN: epidermal growth factor receptor [K04361; EC 2.7.10.1]
- pdgfra (122325140): platelet-derived growth factor receptor alpha [K04363; EC 2.7.10.1]
- 122325223: LOW QUALITY PROTEIN: platelet-derived growth factor receptor alpha-like [K04363; EC 2.7.10.1]
- 122335596: LOW QUALITY PROTEIN: ras-related C3 botulinum toxin substrate 1-like [K04392]
- rac1a (122355779): ras-related C3 botulinum toxin substrate 1 [K04392]
- 122328447: cell division control protein 42 homolog isoform X1 [K04393]
- cdc42l2 (122329267): LOW QUALITY PROTEIN: cell division cycle 42 like 2 [K04393]
- cdc42 (122354652): cell division control protein 42 homolog isoform X1 [K04393]
- cdc42l (122360115): cell division cycle 42, like [K04393]
- flna (122328540): filamin-A [K04437]
- 122325188: LOW QUALITY PROTEIN: RAC-alpha serine/threonine-protein kinase-like [K04456; EC 2.7.11.1]
- akt1 (122334475): RAC-alpha serine/threonine-protein kinase isoform X1 [K04456; EC 2.7.11.1]
- akt3b (122342821): RAC-gamma serine/threonine-protein kinase [K04456; EC 2.7.11.1]
- 122355848: RAC-beta serine/threonine-protein kinase-like isoform X1 [K04456; EC 2.7.11.1]
- akt3a (122356955): RAC-gamma serine/threonine-protein kinase [K04456; EC 2.7.11.1]
- akt2 (122362868): RAC-beta serine/threonine-protein kinase [K04456; EC 2.7.11.1]
- ccnd1 (122348942): G1/S-specific cyclin-D1 [K04503]
- thbs3b (122323279): thrombospondin 2/3/4/5 [K04659]
- thbs4b (122332543): thrombospondin 2/3/4/5 [K04659]
- thbs4a (122345670): thrombospondin 2/3/4/5 [K04659]
- 122354669: thrombospondin 2/3/4/5 [K04659]
- thbs2b (122355791): thrombospondin 2/3/4/5 [K04659]
- thbs2a (122356385): thrombospondin 2/3/4/5 [K04659]
- thbs3a (122361117): thrombospondin 2/3/4/5 [K04659]
- erbb2 (122355427): receptor tyrosine-protein kinase erbB-2 [K05083; EC 2.7.10.1]
- igf1rb (122349311): insulin-like growth factor 1b receptor isoform X1 [K05087; EC 2.7.10.1]
- igf1ra (122363083): LOW QUALITY PROTEIN: insulin-like growth factor 1a receptor [K05087; EC 2.7.10.1]
- pdgfrb (122357618): platelet-derived growth factor receptor beta [K05089; EC 2.7.10.1]
- flt1 (122329486): vascular endothelial growth factor receptor 1 isoform X1 [K05096; EC 2.7.10.1]
- kdrl (122357583): vascular endothelial growth factor receptor kdr-like [K05096; EC 2.7.10.1]
- flt4 (122358192): vascular endothelial growth factor receptor 3 isoform X1 [K05097; EC 2.7.10.1]
- kdr (122342748): vascular endothelial growth factor receptor 2 [K05098; EC 2.7.10.1]
- met (122330906): hepatocyte growth factor receptor isoform X1 [K05099; EC 2.7.10.1]
- vegfab (122342650): vascular endothelial growth factor Ab isoform X1 [K05448]
- vegfaa (122360288): vascular endothelial growth factor A-A isoform X1 [K05448]
- vegfc (122351124): vascular endothelial growth factor C isoform X1 [K05449]
- vegfd (122354187): vascular endothelial growth factor D isoform X1 [K05449]
- pdgfc (122358304): platelet-derived growth factor C isoform X1 [K05450]
- pdgfd (122359132): platelet-derived growth factor D isoform X1 [K05450]
- igf1 (122343405): insulin-like growth factor I isoform X1 [K05459]
- hgfb (122323126): hepatocyte growth factor [K05460]
- hgfa (122343515): hepatocyte growth factor a isoform X1 [K05460]
- lamc1 (122362784): laminin, gamma 1 [K05635]
- 122331057: laminin, beta 1 [K05636]
- lamb1b (122342556): laminin, beta 1 [K05636]
- lama2 (122324748): laminin, alpha 1/2 [K05637]
- lama1 (122329434): laminin, alpha 1/2 [K05637]
- cdh1 (122349536): cadherin-1 [K05689]
- cdh31 (122349537): cadherin-3 isoform X1 [K05689]
- 122349544: cadherin-4-like [K05689]
- actb2 (122334390): actin, cytoplasmic 2 [K05692]
- actb1 (122347056): actin, cytoplasmic 1 [K05692]
- actn1 (122356229): actinin alpha 1/4 [K05699]
- actn4 (122358807): actinin alpha 1/4 [K05699]
- vclb (122333528): vinculin [K05700]
- vcla (122356375): vinculin [K05700]
- src (122332794): proto-oncogene tyrosine-protein kinase Src isoform X1 [K05704; EC 2.7.10.2]
- fn1a (122351690): fibronectin 1 [K05717]
- zmp:0000001082 (122355466): integrin alpha-D [K05718]
- itgb1a (122329928): integrin beta-1a isoform X1 [K05719]
- 122329965: integrin beta-1-like isoform X1 [K05719]
- 122359068: integrin beta-1-B-like isoform X1 [K05719]
- ptk2aa (122335189): focal adhesion kinase 1 [K05725; EC 2.7.10.2]
- ptk2ab (122360284): focal adhesion kinase 1 [K05725; EC 2.7.10.2]
- arhgef6 (122357640): Rho guanine nucleotide exchange factor 6 [K05729]
- pxna (122344936): paxillin [K05760]
- pxnb (122349878): paxillin [K05760]
- col1a2 (122323755): collagen type I alpha [K06236]
- col1a1b (122333356): collagen type I alpha [K06236]
- col1a1a (122341499): collagen type I alpha [K06236]
- col4a2 (122332481): collagen type IV alpha [K06237]
- col4a1 (122332488): collagen type IV alpha [K06237]
- col4a6 (122348682): collagen type IV alpha [K06237]
- col4a5 (122348683): collagen type IV alpha [K06237]
- 122351469: collagen type IV alpha [K06237]
- col4a3 (122358982): collagen type IV alpha [K06237]
- col4a4 (122358983): collagen type IV alpha [K06237]
- 122351698: collagen type VI alpha [K06238]
- col6a2 (122354115): collagen type VI alpha [K06238]
- col6a1 (122354154): collagen type VI alpha [K06238]
- 122356940: collagen type VI alpha [K06238]
- col6a4a (122359898): collagen type VI alpha [K06238]
- lama5 (122328799): laminin, alpha 3/5 [K06240]
- si:ch211-241e1.3 (122362602): laminin, alpha 3/5 [K06240]
- lama4 (122325110): laminin, alpha 4 [K06241]
- lamb2l (122328482): laminin, beta 2 [K06243]
- lamb2 (122328483): laminin, beta 2 [K06243]
- lamb3 (122327911): laminin, beta 3 [K06244]
- lamb4 (122331316): laminin, beta 4 [K06245]
- lamc2 (122324363): laminin, gamma 2 [K06246]
- lamc3 (122345135): laminin, gamma 3 [K06247]
- chad (122355568): chondroadherin [K06248]
- 122335805: reelin [K06249; EC 3.4.21.-]
- vtnb (122326465): vitronectin [K06251]
- vtna (122359494): vitronectin [K06251]
- tnr (122328093): tenascin [K06252]
- tnca (122345464): tenascin [K06252]
- tncb (122345757): tenascin [K06252]
- tnn (122356785): tenascin [K06252]
- tln2b (122330772): LOW QUALITY PROTEIN: talin-2 [K06271]
- ilk (122352853): integrin-linked protein kinase [K06272; EC 2.7.11.1]
- parvb (122330548): parvin [K06275]
- parvg (122330549): parvin [K06275]
- parvaa (122331173): parvin [K06275]
- parvab (122347867): parvin [K06275]
- 122332632: integrin alpha-M-like [K06461]
- 122333369: integrin alpha-X-like isoform X1 [K06461]
- 122333411: integrin alpha-X-like [K06461]
- itgb2 (122351795): integrin beta-2 [K06464]
- itga2b (122333808): integrin alpha-IIb [K06476]
- itga1 (122352735): integrin alpha-1 isoform X1 [K06480]
- itga2.2 (122352655): integrin alpha-2 isoform X1 [K06481]
- itga3a (122341707): integrin alpha-3 [K06482]
- itga3b (122355103): integrin alpha-3b isoform X1 [K06482]
- itga4 (122351528): integrin alpha-4 [K06483]
- itga5 (122328972): integrin alpha-5 [K06484]
- 122333678: integrin alpha-5-like [K06484]
- itga6a (122332241): integrin alpha-6 isoform X1 [K06485]
- itga6b (122349804): integrin alpha-6b [K06485]
- itga6l (122358276): integrin alpha-6 isoform X1 [K06485]
- itgav (122351168): integrin alpha-V [K06487]
- itgb3a (122337111): integrin beta-3a isoform X1 [K06493]
- itgb3b (122355718): integrin beta-3b [K06493]
- itgae.2 (122359473): integrin alpha-E [K06524]
- itgb4 (122351025): integrin beta-4 isoform X1 [K06525]
- vcam1b (122327697): vascular cell adhesion protein 1b isoform X1 [K06527]
- itga7 (122332846): integrin alpha 7 [K06583]
- itga8 (122361079): integrin alpha 8 [K06584]
- itga9 (122356571): integrin alpha 9 [K06585]
- itga10 (122360151): integrin alpha 10 [K06586]
- itga11b (122330331): integrin alpha 11 [K06587]
- itga11a (122348092): integrin alpha 11 [K06587]
- itgb5 (122351446): integrin beta 5 [K06588]
- itgb6 (122354044): integrin beta 6 [K06589]
- itgb7 (122347134): integrin beta 7 [K06590]
- itgb8 (122335154): integrin beta 8 [K06591]
- 122334538: nephronectin [K06824]
- npnta (122346581): nephronectin [K06824]
- fbn1 (122362825): fibrillin 1 [K06825]
- mtor (122350309): serine/threonine-protein kinase mTOR [K07203; EC 2.7.11.1]
- rac2 (122341957): ras-related C3 botulinum toxin substrate 2 [K07860]
- rac3b (122333431): ras-related C3 botulinum toxin substrate 3b [K07861]
- rac3a (122342115): ras-related C3 botulinum toxin substrate 3a [K07861]
- col9a1c (122323475): collagen type IX alpha [K08131]
- col9a2 (122324002): collagen type IX alpha [K08131]
- 122333667: collagen type IX alpha [K08131]
- col9a3 (122342460): collagen type IX alpha [K08131]
- col9a1a (122354092): collagen type IX alpha [K08131]
- col9a1b (122356132): collagen type IX alpha [K08131]
- ccnd2a (122331218): G1/S-specific cyclin-D2 [K10151]
- ccnd2b (122343391): G1/S-specific cyclin-D2 [K10151]
- ccnd3 (122327986): G1/S-specific cyclin-D3 [K10152]
- tgfb1b (122326853): transforming growth factor beta-1 proprotein [K13375]
- tgfb1a (122358909): transforming growth factor, beta 1a [K13375]
- thbs1b (122324771): thrombospondin 1 [K16857]
- 122334470: thrombospondin 1 [K16857]
- pgfa (122324419): snake venom vascular endothelial growth factor toxin isoform X1 [K16859]
- pgfb (122362267): placenta growth factor [K16859]
- fermt1 (122325406): LOW QUALITY PROTEIN: fermitin family homolog 1 [K17082]
- fermt2 (122361464): kindlin 2 [K17083]
- fermt3a (122344913): kindlin 3 [K17084]
- fermt3b (122357552): kindlin 3 [K17084]
- 122327865: myb-like protein Q isoform X1 [K17386]
- 122332703: collagen type II alpha [K19719]
- 122344732: collagen type II alpha [K19719]
- col2a1a (122350275): collagen type II alpha [K19719]
- lims2 (122340414): LIM and senescent cell antigen-like-containing domain protein 1/2 [K23354]
- lims1 (122354228): LIM and senescent cell antigen-like-containing domain protein 1/2 [K23354]
- fras1 (122344678): extracelluar matrix protein FRAS1 [K23379]
- frem1b (122327233): FRAS1-related extracelluar matrix protein 1/2 [K23380]
- frem1a (122348042): FRAS1-related extracelluar matrix protein 1/2 [K23380]
- frem2a (122353219): FRAS1-related extracelluar matrix protein 1/2 [K23380]
- frem2b (122358480): FRAS1-related extracelluar matrix protein 1/2 [K23380]
- flnbb (122328541): filamin-B [K27392]
- flnba (122353835): filamin-B [K27392]

The pathway described above: Integrin signaling - Puntigrus tetrazona (Sumatra barb)
KEGG pathway ptet04518
